Phenylalanine metabolism in unclassified Bacteroides (metagenomic species pangenome msp_0351)
Subsystem of Gut microbiome atlas model msp_0351, a genome-scale metabolic model of unclassified Bacteroides (metagenomic species pangenome msp_0351). It holds 3 reactions.
The model file names no subsystems; reactions are grouped by the subsystem or pathway that their identifiers have in BiGG, VMH, KEGG or MetaCyc, so a group may be only a fragment of its pathway.

1. L-Phenylalanine:2-oxoglutarate aminotransferase (rxn00493), EC 2.6.1.1, 2.6.1.1, 2.6.1.9, 2.6.1.5, 2.6.1.57, 2.6.1.58, 2.6.1.9
   2-Oxoglutarate + L-Phenylalanine ⇌ L-Glutamate + Phenylpyruvate  (cytosol)

2. S-Adenosyl-L-methionine:caffeoyl-CoA 3-O-methyltransferase (rxn01426), EC 2.1.1.104
   S-Adenosyl-L-methionine + Caffeoyl-CoA → S-Adenosyl-homocysteine + H+ + Feruloyl-CoA  (cytosol)

3. Phenylacetate:CoA ligase (rxn01842), EC 6.2.1.30
   ATP + CoA + PACT → PPi + AMP + Phenylacetyl-CoA  (cytosol)